PpGpp biosynthesis in Parvibacter caecicola

Class: Purine metabolism. Proteins placed by automatic annotation (unreviewed entries).

Sub-pathway: ppGpp from GTP
Step 1 of 2: GTP diphosphokinase (EC 2.7.6.5). Genes: E5982_05885 (A0A4T9T7U9)
  GTP + ATP = guanosine 3'-diphosphate 5'-triphosphate + AMP [RHEA:22088]
